L-leucine degradation in Smithornis capensis

Class: Amino-acid degradation. Proteins placed by automatic annotation (unreviewed entries).

Sub-pathway: (S)-3-hydroxy-3-methylglutaryl-CoA from 3-isovaleryl-CoA
Step 1 of 3: isovaleryl-CoA dehydrogenase (EC 1.3.8.4); short-chain acyl-CoA dehydrogenase (EC 1.3.8.1). Genes: Ivd (SMICAP_R06349, A0A7K8QZR3)
  3-methylbutanoyl-CoA + oxidized [electron-transfer flavoprotein] + H(+) = 3-methylbut-2-enoyl-CoA + reduced [electron-transfer flavoprotein] [RHEA:12276]
  pentanoyl-CoA + oxidized [electron-transfer flavoprotein] + H(+) = (2E)-pentenoyl-CoA + reduced [electron-transfer flavoprotein] [RHEA:43456]
  hexanoyl-CoA + oxidized [electron-transfer flavoprotein] + H(+) = (2E)-hexenoyl-CoA + reduced [electron-transfer flavoprotein] [RHEA:43464]
  butanoyl-CoA + oxidized [electron-transfer flavoprotein] + H(+) = (2E)-butenoyl-CoA + reduced [electron-transfer flavoprotein] [RHEA:24004]
Step 2 of 3: methylcrotonoyl-CoA carboxylase (EC 6.4.1.4). Genes: SMICAP_R01523 (A0A7K8QEI8), Mccc2 (SMICAP_R05527, A0A7K8QXT4)
  3-methylbut-2-enoyl-CoA + hydrogencarbonate + ATP = 3-methyl-(2E)-glutaconyl-CoA + ADP + phosphate + H(+) [RHEA:13589]
